A KEGG organism pathway
Organism: Eumetopias jubatus (Steller sea lion) (Eukaryotes > Animals > Mammals > Carnivora)
Genes are placed on KEGG's reference pathway by orthology. The organism may not use every step.

## Interactions and regulation (reference wiring, genes placed by orthology)
* Key: -> activation, -| inhibition, => induced expression, =| repressed expression, --- binding, -+- dissociation, ..> indirect effect, -/- lost interaction, ... state change.
* 114218214 [CDKN2A] -| MDM2
* MDM2 -| TP53
* TP53 => FAS; BAX; BAK1; PMAIP1; BBC3 (missing interaction)
* FASLG -> FAS
* FAS -> FADD
* FADD -> CASP8
* CASP8 -> CASP3; BID
* CASP8 -> ATM; TP53 (phosphorylation)
* ATM -> TP53 (phosphorylation)
* ERBB2 -> PIK3CB group (PIK3CB, PIK3CA, PIK3CD, PIK3R3, PIK3R1, PIK3R2)
* ERBB2 -> MAPK1/MAPK3 (indirect effect)
* PIK3CB group -> PDPK1
* PDPK1 -> AKT2 group (AKT2, AKT1, AKT3, 114203265 [AKT])
* AKT2 group -> CDKN1A (phosphorylation)
* AKT2 group -| BAD; CASP9 (phosphorylation)
* AKT2 group -> BIRC3/XIAP/BIRC5 (indirect effect)
* BIRC3/XIAP/BIRC5 -| CASP3; CASP9
* CASP9 -> CASP3
* CDKN1A -| CASP3; MAP3K5
* BAD -| BCL2L1; BCL2
* BCL2 -| BAX; BAK1
* BCL2L1 -| BAX; BAK1
* MAPK1/MAPK3 -| BAD (phosphorylation)
* CYCS/114224279 [CYC] --- APAF1
* the complex of APAF1 + CYCS/114224279 [CYC] -> CASP9
* PMAIP1 -| BCL2L1; BCL2
* BBC3 -| BCL2L1; BCL2

## Genes
* 114199599: glutathione S-transferase Mu 5-like isoform X1 [K00799; EC 2.5.1.18]
* 114201477: glutathione S-transferase theta-3-like isoform X1 [K00799; EC 2.5.1.18]
* 114201494: glutathione S-transferase theta-1 [K00799; EC 2.5.1.18]
* 114202911: glutathione S-transferase Mu 3-like [K00799; EC 2.5.1.18]
* 114202914: glutathione S-transferase Mu 3-like [K00799; EC 2.5.1.18]
* 114203897: glutathione S-transferase theta-1-like [K00799; EC 2.5.1.18]
* 114203946: glutathione S-transferase theta-2B-like [K00799; EC 2.5.1.18]
* 114203991: glutathione S-transferase theta-1-like [K00799; EC 2.5.1.18]
* 114203999: glutathione S-transferase theta-4-like [K00799; EC 2.5.1.18]
* GSTA4 (114204428): glutathione S-transferase A4 isoform X1 [K00799; EC 2.5.1.18]
* 114204431: glutathione S-transferase alpha M14-like [K00799; EC 2.5.1.18]
* 114204465: glutathione S-transferase A2 [K00799; EC 2.5.1.18]
* 114204543: glutathione S-transferase-like [K00799; EC 2.5.1.18]
* GSTO2 (114205235): glutathione S-transferase omega-2 [K00799; EC 2.5.1.18]
* GSTO1 (114205236): glutathione S-transferase omega-1 [K00799; EC 2.5.1.18]
* 114207940: glutathione S-transferase Mu 3 [K00799; EC 2.5.1.18]
* GSTM4 (114207995): LOW QUALITY PROTEIN: glutathione S-transferase Mu 4 [K00799; EC 2.5.1.18]
* MGST2 (114208145): microsomal glutathione S-transferase 2 isoform X1 [K00799; EC 2.5.1.18]
* MGST3 (114210475): microsomal glutathione S-transferase 3 [K00799; EC 2.5.1.18]
* MGST1 (114221671): microsomal glutathione S-transferase 1 [K00799; EC 2.5.1.18]
* PIK3CB (114205617): phosphatidylinositol 4,5-bisphosphate 3-kinase catalytic subunit beta isoform isoform X1 [K00922; EC 2.7.1.153]
* PIK3CA (114206954): phosphatidylinositol 4,5-bisphosphate 3-kinase catalytic subunit alpha isoform [K00922; EC 2.7.1.153]
* PIK3CD (114213130): phosphatidylinositol 4,5-bisphosphate 3-kinase catalytic subunit delta isoform isoform X1 [K00922; EC 2.7.1.153]
* APAF1 (114222925): apoptotic protease-activating factor 1 [K02084]
* BAD (114220328): bcl2-associated agonist of cell death [K02158]
* BAX (114199627): apoptosis regulator BAX isoform X1 [K02159]
* BCL2 (114208840): apoptosis regulator Bcl-2 isoform X1 [K02161]
* CASP3 (114206181): caspase-3 isoform X1 [K02187; EC 3.4.22.56]
* REV3L (114209943): DNA polymerase zeta catalytic subunit isoform X1 [K02350; EC 2.7.7.7]
* FADD (114220353): FAS-associated death domain protein [K02373]
* PIK3R3 (114224308): phosphatidylinositol 3-kinase regulatory subunit gamma [K02649]
* PIK3R1 (114224631): phosphatidylinositol 3-kinase regulatory subunit alpha isoform X1 [K02649]
* PIK3R2 (114226659): phosphatidylinositol 3-kinase regulatory subunit beta [K02649]
* TOP2A (114198474): DNA topoisomerase 2-alpha [K03164; EC 5.6.2.2]
* TOP2B (114205555): DNA topoisomerase 2-beta isoform X1 [K03164; EC 5.6.2.2]
* POLH (114204456): DNA polymerase eta isoform X1 [K03509; EC 2.7.7.7]
* MAPK1 (114202353): mitogen-activated protein kinase 1 [K04371; EC 2.7.11.24]
* MAPK3 (114214409): mitogen-activated protein kinase 3 [K04371; EC 2.7.11.24]
* FASLG (114223997): tumor necrosis factor ligand superfamily member 6 [K04389]
* FAS (114210338): tumor necrosis factor receptor superfamily member 6 [K04390]
* CASP8 (114223527): caspase-8 [K04398; EC 3.4.22.61]
* CASP9 (114213333): caspase-9 isoform X1 [K04399; EC 3.4.22.62]
* MAP3K5 (114222735): mitogen-activated protein kinase kinase kinase 5 [K04426; EC 2.7.11.25]
* TP53 (114225325): cellular tumor antigen p53 isoform X1 [K04451]
* 114203265: RAC-beta serine/threonine-protein kinase [K04456; EC 2.7.11.1]
* AKT2 (114203268): RAC-beta serine/threonine-protein kinase [K04456; EC 2.7.11.1]
* AKT1 (114206518): RAC-alpha serine/threonine-protein kinase isoform X1 [K04456; EC 2.7.11.1]
* AKT3 (114215523): RAC-gamma serine/threonine-protein kinase isoform X1 [K04456; EC 2.7.11.1]
* BCL2L1 (114220677): bcl-2-like protein 1 isoform X1 [K04570]
* XIAP (114223713): E3 ubiquitin-protein ligase XIAP [K04725; EC 2.3.2.27]
* BID (114222484): BH3 interacting domain death agonist [K04726]
* ATM (114211448): serine-protein kinase ATM isoform X1 [K04728; EC 2.7.11.1]
* ERBB2 (114198487): receptor tyrosine-protein kinase erbB-2 [K05083; EC 2.7.10.1]
* ABCC2 (114205371): canalicular multispecific organic anion transporter 1 [K05666]
* PDPK1 (114215744): 3-phosphoinositide-dependent protein kinase 1 [K06276; EC 2.7.11.1]
* 114218214: tumor suppressor ARF-like isoform X1 [K06621]
* CDKN1A (114222230): cyclin-dependent kinase inhibitor 1 [K06625]
* MDM2 (114214910): E3 ubiquitin-protein ligase Mdm2 isoform X1 [K06643; EC 2.3.2.27]
* BIRC5 (114216173): baculoviral IAP repeat-containing protein 5 [K08731]
* MLH1 (114212292): DNA mismatch repair protein MLH1 [K08734]
* MSH2 (114209827): DNA mismatch repair protein MSH2 [K08735]
* MSH3 (114217627): DNA mismatch repair protein MSH3 [K08736]
* MSH6 (114209808): DNA mismatch repair protein MSH6 [K08737]
* CYCS (114221249): cytochrome c [K08738]
* 114224279: cytochrome c [K08738]
* PMAIP1 (114208937): phorbol-12-myristate-13-acetate-induced protein 1 [K10131]
* BBC3 (114197191): Bcl-2-binding component 3 [K10132]
* BRCA1 (114201332): breast cancer type 1 susceptibility protein isoform X1 [K10605; EC 2.3.2.27]
* XPA (114213485): DNA-repair protein complementing XP-A cells [K10847]
* ERCC1 (114197173): DNA excision repair protein ERCC-1 [K10849]
* BAK1 (114222181): bcl-2 homologous antagonist/killer [K14021]
* SLC31A1 (114212873): solute carrier family 31 (copper transporter), member 1 [K14686]
* BIRC3 (114211382): baculoviral IAP repeat-containing protein 2 isoform X1 [K16060]
* ATP7A (114207487): copper-transporting ATPase 1 isoform X1 [K17686; EC 7.2.2.8]
* ATP7B (114212846): copper-transporting ATPase 2 [K17686; EC 7.2.2.8]
* 114220476: glutathione S-transferase P [K23790; EC 2.5.1.18]
* 114220477: glutathione S-transferase P-like isoform X1 [K23790; EC 2.5.1.18]

Name of this pathway: Platinum drug resistance - Eumetopias jubatus (Steller sea lion)
KEGG pathway eju01524
Class: Human Diseases > Drug resistance: antineoplastic
